MapMan bin: Multi-process regulation > Programmed Cell Death (PCD) system > vacuole-mediated cell death > cysteine proteinase (VPE)
Species: Medicago truncatula
Database: MapMan bin assignment (PLAZA 5.0)
Identifier: 27.2.4.1
Parent bin: Multi-process regulation > Programmed Cell Death (PCD) system > vacuole-mediated cell death

Genes assigned to this bin (6):
Medtr7g032230, Medtr7g075310, Medtr4g101730, Medtr3g104120, Medtr7g079140, Medtr1g016780
